One subsystem of EMBL GEMs Celeribacter neptunius DSM 26471, a genome-scale metabolic model of Celeribacter neptunius DSM 26471: 4 reactions and 2 genes.
The model file names no subsystems; reactions are grouped by the subsystem or pathway that their identifiers have in BiGG, VMH, KEGG or MetaCyc, so a group may be only a fragment of its pathway.

- DAMP + DATP ⇌ 2 DADP in the cytosol. Adenylate kinase (d form), encoded by WP_090060710.1.
- CMP + CTP ⇌ 2 CDP in the cytosol. Adenylate kinase, encoded by WP_090060710.1.
- CTP + DCMP ⇌ CDP + DCDP in the cytosol. Adenylate kinase, encoded by WP_090060710.1.
- ATP + H+ + Sulfate → Adenosine 5'-phosphosulfate + Diphosphate in the cytosol. Sulfate adenylyltransferase (EC 2.7.7.4), encoded by WP_090062074.1.

Subsystem: Nucleotides